Phytoene biosynthesis in Thermopolyspora flexuosa

Class: Carotenoid biosynthesis. Proteins placed by automatic annotation (unreviewed entries).

Other members. Genes: FHX40_1629 (A0A543IWI4)
